Gut microbiome atlas model msp_0156: Purine metabolism
Organism: unclassified Parabacteroides (metagenomic species pangenome msp_0156)
77 reactions.
The model file names no subsystems; reactions are grouped by the subsystem or pathway that their identifiers have in BiGG, VMH, KEGG or MetaCyc, so a group may be only a fragment of its pathway.

reaction | equation | compartment | EC | gene rule | PMID
rxn00062: ATP phosphohydrolase (protein-secreting) | H2O + ATP → ADP + Phosphate + H+ | cytosol | 3.6.1.3, 3.6.1.5, 3.6.1.8, 3.6.1.15, 3.6.3.1, 3.6.3.2, 3.6.3.3, 3.6.3.4, 3.6.3.5, 3.6.3.6, 3.6.3.7, 3.6.3.8, 3.6.3.9, 3.6.3.10, 3.6.3.11, 3.6.3.12, 3.6.3.14, 3.6.3.15, 3.6.3.16, 3.6.3.17, 3.6.3.18, 3.6.3.19, 3.6.3.20, 3.6.3.21, 3.6.3.22, 3.6.3.23, 3.6.3.24, 3.6.3.25, 3.6.3.26, 3.6.3.27, 3.6.3.28, 3.6.3.29, 3.6.3.30, 3.6.3.31, 3.6.3.32, 3.6.3.33, 3.6.3.34, 3.6.3.35, 3.6.3.36, 3.6.3.37, 3.6.3.38, 3.6.3.39, 3.6.3.40, 3.6.3.41, 3.6.3.42, 3.6.3.43, 3.6.3.44, 3.6.3.46, 3.6.3.47, 3.6.3.48, 3.6.3.49, 3.6.3.50, 3.6.3.51, 3.6.3.52, 3.6.3.53, 3.6.4.1, 3.6.4.2, 3.6.4.3, 3.6.4.4, 3.6.4.5, 3.6.4.6, 3.6.4.7, 3.6.4.8, 3.6.4.9, 3.6.4.10, 3.6.4.11, 3.6.1.- | - | -
rxn00063: ATP pyrophosphohydrolase | H2O + ATP → PPi + AMP | cytosol | 3.6.1.8 | - | -
rxn00065: ATP pyrophosphate-lyase (cyclizing) | ATP → PPi + cAMP | cytosol | 4.6.1.1 | - | -
rxn00140: Adenosine 3',5'-phosphate 5'-nucleotidohydrolase | H2O + cAMP → AMP | cytosol | 3.1.4.17 | - | -
rxn00097: ATP:AMP phosphotransferase | ATP + AMP ⇌ 2 ADP | cytosol | 2.7.4.3 | - | -
rxn00131: AMP phosphoribohydrolase | H2O + AMP ⇌ ribose-5-phosphate + Adenine | cytosol | 3.2.2.4 | - | -
rxn00139: AMP:pyrophosphate phosphoribosyltransferase | PRPP + Adenine → PPi + AMP | cytosol | 2.4.2.7, 2.4.2.8 | - | -
rxn00927: Adenosine ribohydrolase | H2O + Adenosine ⇌ D-Ribose + Adenine | cytosol | 3.2.2.1, 3.2.2.7, 3.2.2.8 | - | -
rxn01226: Guanosine ribohydrolase | H2O + Guanosine ⇌ D-Ribose + Guanine | cytosol | 3.2.2.1, 3.2.2.8 | - | -
rxn01299: Inosine ribohydrolase | H2O + Inosine ⇌ D-Ribose + HYXN | cytosol | 3.2.2.1, 3.2.2.2, 3.2.2.8 | - | -
rxn01545: Xanthosine ribohydrolase | H2O + Xanthosine ⇌ D-Ribose + XAN | cytosol | 3.2.2.1, 3.2.2.8 | - | -
rxn01297: Xanthine:NAD+ oxidoreductase | H2O + NAD + HYXN ⇌ NADH + H+ + XAN | cytosol | 1.17.1.4, 1.1.1.204 | - | -
rxn01522: xanthine:NAD+ oxidoreductase | H2O + NAD + XAN → NADH + H+ + Urate | cytosol | 1.17.1.4, 1.1.1.204 | - | -
rxn01544: XMP:pyrophosphate phosphoribosyltransferase | PRPP + XAN → PPi + XMP | cytosol | 2.4.2.22, 2.4.2.8 | - | -
rxn00834: IMP:NAD+ oxidoreductase | H2O + NAD + IMP ⇌ NADH + H+ + XMP | cytosol | 1.1.1.205 | - | -
rxn00916: Xanthosine-5'-phosphate:ammonia ligase (AMP-forming) | ATP + NH3 + XMP ⇌ PPi + AMP + H+ + GMP | cytosol | 6.3.4.1, 6.3.5.2 | - | -
rxn00239: ATP:(d)GMP phosphotransferase | ATP + GMP ⇌ ADP + GDP | cytosol | 2.7.4.8 | - | -
rxn00913: Guanosine 5'-monophosphate phosphohydrolase | H2O + GMP → Phosphate + H+ + Guanosine | cytosol | 3.1.3.5, 3.1.3.5 | - | -
rxn01548: guanosine:orthophosphate ribosyltransferase | Phosphate + H+ + Guanosine ⇌ Guanine + Ribose 1-phosphate | cytosol | 2.4.2.1, 2.4.2.15 | - | -
rxn00915: GMP:pyrophosphate phosphoribosyltransferase | PRPP + Guanine → PPi + GMP | cytosol | 2.4.2.7, 2.4.2.8, 2.4.2.22 | - | -
rxn01225: Guanine aminohydrolase | H2O + H+ + Guanine → NH3 + XAN | cytosol | 3.5.4.3 | - | -
rxn01649: Xanthosine:orthophosphate ribosyltransferase | Phosphate + H+ + Xanthosine ⇌ XAN + Ribose 1-phosphate | cytosol | 2.4.2.1 | - | -
rxn01138: Adenosine:orthophosphate ribosyltransferase | Phosphate + H+ + Adenosine ⇌ Adenine + Ribose 1-phosphate | cytosol | 2.4.2.1 | - | -
rxn01859: Deoxyadenosine:orthophosphate ribosyltransferase | Phosphate + H+ + Deoxyadenosine ⇌ Adenine + deoxyribose-1-phosphate | cytosol | 2.4.2.1, 2.4.2.4 | - | -
rxn01446: Deoxyguanosine:orthophosphate ribosyltransferase | Phosphate + H+ + Deoxyguanosine ⇌ Guanine + deoxyribose-1-phosphate | cytosol | 2.4.2.1, 2.4.2.4 | - | -
rxn01985: Deoxyinosine:orthophosphate ribosyltransferase | Phosphate + H+ + Deoxyinosine ⇌ HYXN + deoxyribose-1-phosphate | cytosol | 2.4.2.1, 2.4.2.4 | - | -
rxn00836: IMP:pyrophosphate phosphoribosyltransferase | PRPP + HYXN → PPi + IMP | cytosol | 2.4.2.8 | - | -
rxn00831: Inosine 5'-monophosphate phosphohydrolase | H2O + IMP → Phosphate + H+ + Inosine | cytosol | 3.1.3.5, 3.1.3.5 | - | -
rxn01358: inosine:orthophosphate ribosyltransferase | Phosphate + H+ + Inosine ⇌ HYXN + Ribose 1-phosphate | cytosol | 2.4.2.1, 2.4.2.15 | - | -
rxn00832: IMP 1,2-hydrolase (decyclizing) | H2O + IMP ⇌ FAICAR | cytosol | 3.5.4.10 | - | -
rxn00838: IMP:L-aspartate ligase (GDP-forming) | GTP + L-Aspartate + IMP ⇌ Phosphate + GDP + 2 H+ + Adenylosuccinate | cytosol | 6.3.4.4 | - | -
rxn00800: N6-(1,2-Dicarboxyethyl)AMP AMP-lyase | Adenylosuccinate ⇌ AMP + Fumarate | cytosol | 4.3.2.2 | - | -
rxn03136: 1-(5'-Phosphoribosyl)-5-amino-4-(N-succinocarboxamide)-imidazole | SAICAR ⇌ Fumarate + AICAR | cytosol | 4.3.2.2 | - | -
rxn03137: 10-Formyltetrahydrofolate:5'-phosphoribosyl-5-amino-4- | 10-Formyltetrahydrofolate + AICAR → Tetrahydrofolate + FAICAR | cytosol | 2.1.2.3 | - | -
rxn00917: Xanthosine-5'-phosphate:L-glutamine amido-ligase (AMP-forming) | H2O + ATP + L-Glutamine + XMP → PPi + AMP + L-Glutamate + H+ + GMP | cytosol | 6.3.5.2 | - | -
rxn01961: Xanthosine 5'-phosphate phosphohydrolase | H2O + XMP → Phosphate + H+ + Xanthosine | cytosol | 3.1.3.5, 3.1.3.5 | - | -
rxn00132: Adenosine 5'-monophosphate phosphohydrolase | H2O + AMP → Phosphate + H+ + Adenosine | cytosol | 3.1.3.5, 3.1.3.5 | - | -
rxn00134: ATP:adenosine 5'-phosphotransferase | ATP + Adenosine → ADP + AMP | cytosol | 2.7.1.20, 2.7.1.74 | - | -
rxn00136: P1,P3-Bis(5'-adenosyl) triphosphate adenylohydrolase | H2O + ApppA → ADP + AMP | cytosol | 3.6.1.29 | - | -
rxn00237: ATP:nucleoside-diphosphate phosphatransferase | ATP + GDP ⇌ ADP + GTP | cytosol | 2.7.4.6 | - | -
rxn00238: ATP:nucleoside-diphosphate phosphatransferase | ATP + NDP ⇌ ADP + NTP | cytosol | 2.7.4.6 | - | -
rxn00301: Guanosine 5'-triphosphate pyrophosphohydrolase | H2O + GTP → PPi + GMP | cytosol | 3.6.1.8, 3.6.1.19 | - | -
rxn00303: ATP:GTP 3'-pyrophosphotransferase | ATP + GTP → AMP + Guanosine 5'-triphosphate,3'-diphosphate | cytosol | 2.7.6.5 | - | -
rxn02449: Guanosine 3'-diphosphate 5'-triphosphate 5'-phosphohydrolase | H2O + Guanosine 5'-triphosphate,3'-diphosphate → Phosphate + H+ + Guanosine 3',5'-bis(diphosphate) | cytosol | 3.6.1.11, 3.6.1.40 | - | -
rxn00304: GTP:pyruvate O2-phosphotransferase | GDP + Phosphoenolpyruvate → Pyruvate + GTP | cytosol | 2.7.1.40 | - | -
rxn00307: GTP pyrophosphate-lyase (cyclizing) | GTP → PPi + cGMP | cytosol | 4.6.1.1, 4.6.1.2 | - | -
rxn00515: ATP:nucleoside-diphosphate phosphatransferase | ATP + IDP ⇌ ADP + ITP | cytosol | 2.7.4.6 | - | -
rxn00514: Inosine 5'-triphosphate pyrophosphohydrolase | H2O + ITP → PPi + IMP | cytosol | 3.6.1.8, 3.6.1.19 | - | -
rxn00775: ADPribose ribophosphohydrolase | H2O + ADPribose → AMP + ribose-5-phosphate | cytosol | 3.6.1.13 | - | -
rxn00790: 5-Phosphoribosylamine:pyrophosphate phosphoribosyltransferase | H2O + L-Glutamine + PRPP → PPi + L-Glutamate + 5-Phosphoribosylamine | cytosol | 2.4.2.14 | - | -
rxn02895: 5-Phospho-D-ribosylamine:glycine ligase (ADP-forming) | ATP + Glycine + 5-Phosphoribosylamine → ADP + Phosphate + H+ + GAR | cytosol | 6.3.4.13 | - | -
rxn03004: 10-Formyltetrahydrofolate:5'-phosphoribosylglycinamide | 10-Formyltetrahydrofolate + GAR → H+ + Tetrahydrofolate + N-Formyl-GAR | cytosol | 2.1.2.2 | - | -
rxn03084: 5'-Phosphoribosylformylglycinamide:L-glutamine amido-ligase | H2O + ATP + L-Glutamine + N-Formyl-GAR → ADP + Phosphate + L-Glutamate + H+ + 5'-Phosphoribosylformylglycinamidine | cytosol | 6.3.5.3 | - | -
rxn02937: 2-(Formamido)-N1-(5-phosphoribosyl)acetamidine cyclo-ligase | ATP + 5'-Phosphoribosylformylglycinamidine ⇌ ADP + Phosphate + H+ + AIR | cytosol | 6.3.3.1 | - | -
rxn01962: XTP pyrophosphohydrolase | H2O + XTP → PPi + XMP | cytosol | 3.6.1.19 | - | -
rxn02517: ATP:nucleoside-diphosphate phosphatransferase | ATP + dIDP ⇌ ADP + dITP | cytosol | 2.7.4.6 | - | -
rxn02518: 2'-Deoxyinosine-5'-triphosphate pyrophosphohydrolase | H2O + dITP → PPi + dIMP | cytosol | 3.6.1.19 | - | -
rxn02521: 2',3'-Cyclic AMP 3'-nucleotidohydrolase | H2O + 2',3'-Cyclic AMP → 3'-AMP | cytosol | 3.1.4.16 | - | -
rxn01139: 3'-Adenosine monophosphate phosphohydrolase | H2O + 3'-AMP → Phosphate + H+ + Adenosine | cytosol | 3.1.3.6 | - | -
rxn03147: 1-(5-Phosphoribosyl)-5-amino-4-carboxyimidazole:L-aspartate ligase | ATP + L-Aspartate + 5'-Phosphoribosyl-4-carboxy-5-aminoimidazole → ADP + Phosphate + 2 H+ + SAICAR | cytosol | 6.3.2.6 | - | -
rxn03483: 2',3'-Cyclic GMP 3'-nucleotidohydrolase | H2O + 2',3'-Cyclic GMP → Gp | cytosol | 3.1.4.16 | - | -
rxn01549: Guanosine 3'-phosphate phosphohydrolase | H2O + Gp → Phosphate + H+ + Guanosine | cytosol | 3.1.3.6 | - | -
rxn05115: 5-carboxyamino-1-(5-phospho-D-ribosyl)imidazole carboxymutase | 5'-Phosphoribosyl-4-carboxy-5-aminoimidazole → H+ + 5-phosphoribosyl-5-carboxyaminoimidazole | cytosol | 5.4.99.18 | - | -
rxn05233: Ribonucleotide reductase: GDP | GDP + trdrd → H2O + dGDP + trdox | cytosol | 1.17.4.1 | - | -
rxn01353: ATP:nucleoside-diphosphate phosphatransferase | ATP + dGDP ⇌ ADP + dGTP | cytosol | 2.7.4.6 | - | -
rxn01351: 2'-Deoxyguanosine 5'-triphosphate pyrophosphohydrolase | H2O + dGTP → PPi + dGMP | cytosol | 3.6.1.19 | - | -
rxn01445: 2'-Deoxyguanosine 5'-monophosphate phosphohydrolase | H2O + dGMP → Phosphate + H+ + Deoxyguanosine | cytosol | 3.1.3.5, 3.1.3.5 | - | -
rxn01352: dGTP triphosphohydrolase | H+ + Deoxyguanosine + Triphosphate → H2O + dGTP | cytosol | 3.1.5.1 | - | -
rxn01509: ATP:(d)GMP phosphotransferase | ATP + dGMP ⇌ ADP + dGDP | cytosol | 2.7.4.12, 2.7.4.8 | - | -
rxn01354: dATP:pyruvate O2-phosphotransferase | Phosphoenolpyruvate + dGDP → Pyruvate + dGTP | cytosol | 2.7.1.40 | - | -
rxn05234: Ribonucleotide reductase: GTP | GTP + trdrd → H2O + dGTP + trdox | cytosol | 1.17.4.2 | - | -
rxn00096: ADP:ATP adenylyltransferase | Phosphate + H+ + AppppA → ATP + ADP | cytosol | 2.7.7.53 | - | -
rxn00133: P1,P4-Bis(5'-adenosyl) tetraphosphate nucleotidohydrolase | H2O + AppppA → ATP + AMP | cytosol | 3.6.1.17 | - | -
rxn00359: 3'-Phosphoadenylylsulfate nucleotidohydrolase | H2O + 3-phosphoadenylylsulfate → Adenosine 3-5-bisphosphate + Sulfate + H+ | cytosol | 3.6.1.9, 3.6.2.2 | - | -
rxn00379: ATP:sulfate adenylyltransferase | ATP + Sulfate + H+ → PPi + APS | cytosol | 2.7.7.4 | - | -
rxn00361: ATP:adenylylsulfate 3'-phosphotransferase | ATP + APS → ADP + 3-phosphoadenylylsulfate | cytosol | 2.7.1.25 | - | -
rxn01184: APS:ATP adenylyltransferase | ATP + APS → Sulfate + H+ + AppppA | cytosol | 2.7.7.53 | - | -